L-threonine biosynthesis in Minwuia thermotolerans

Class: Amino-acid biosynthesis. Proteins placed by automatic annotation (unreviewed entries).

Sub-pathway: L-threonine from L-aspartate
Step 1 of 5: aspartate kinase (EC 2.7.2.4). Genes: CVT23_02945 (A0A2M9G666)
  L-aspartate + ATP = 4-phospho-L-aspartate + ADP [RHEA:23776]
Step 2 of 5: aspartate-semialdehyde dehydrogenase (EC 1.2.1.11). Genes: asd (CVT23_22295, A0A2M9FVC7), asd (CVT23_18410, A0A2M9FY05)
  L-aspartate 4-semialdehyde + phosphate + NADP(+) = 4-phospho-L-aspartate + NADPH + H(+) [RHEA:24284]
Step 4 of 5: homoserine kinase (EC 2.7.1.39). Genes: thrB (CVT23_01995, A0A2M9G712)
  L-homoserine + ATP = O-phospho-L-homoserine + ADP + H(+) [RHEA:13985]
Step 5 of 5: threonine synthase (EC 4.2.3.1). Genes: CVT23_20365 (A0A2M9FWL0)
  O-phospho-L-homoserine + H2O = L-threonine + phosphate [RHEA:10840]

Not placed at a step:
Other members. Genes: CVT23_13365 (A0A2M9G0C2)
